Glyoxylate and dicarboxylate metabolism - Sphaerotilus sulfidivorans
KEGG pathway snn00630
Organism: Sphaerotilus sulfidivorans (Prokaryotes > Bacteria > Betaproteobacteria > Sphaerotilus)
Derived from the reference map by orthology, which does not show that the pathway is active here.
Class: Metabolism > Carbohydrate metabolism

Glyoxylate cycle (module M00012, complete in this genome):
(1) Acetyl-CoA + Oxaloacetate <=> Citrate. Citrate + CoA <=> Acetyl-CoA + H2O + Oxaloacetate (R00351, EC 2.3.3.1). Catalysed by citrate synthase: EWH46_11400.
(2) Citrate <=> cis-Aconitate. Citrate <=> cis-Aconitate + H2O (R01325, EC 4.2.1.3). Catalysed by aconitate hydratase 2 / 2-methylisocitrate dehydratase: acnB (EWH46_11350).
(3) cis-Aconitate <=> Isocitrate. Isocitrate <=> cis-Aconitate + H2O (R01900, EC 4.2.1.3). Catalysed by aconitate hydratase 2 / 2-methylisocitrate dehydratase: acnB.
(4) Isocitrate => Glyoxylate. Isocitrate <=> Succinate + Glyoxylate (R00479, EC 4.1.3.1). Catalysed by isocitrate/methylisocitrate lyase: aceA (EWH46_08325).
(5) Acetyl-CoA + Glyoxylate <=> (S)-Malate. (S)-Malate + CoA <=> Acetyl-CoA + H2O + Glyoxylate (R00472, EC 2.3.3.9). Catalysed by malate synthase: EWH46_17480.
(6) (S)-Malate <=> Oxaloacetate. (S)-Malate + NAD+ <=> Oxaloacetate + NADH + H+ (R00342, EC 1.1.1.37). Catalysed by malate dehydrogenase: EWH46_11365.

Propanoyl-CoA metabolism, propanoyl-CoA => succinyl-CoA (module M00741, partly present):
(1) Propanoyl-CoA => (S)-Methylmalonyl-CoA. ATP + Propanoyl-CoA + HCO3- <=> ADP + Orthophosphate + (S)-Methylmalonyl-CoA (R01859, EC 6.4.1.3). Catalysed by propionyl-CoA carboxylase alpha subunit: EWH46_11625; propionyl-CoA carboxylase beta subunit: EWH46_11630.
(2) (S)-Methylmalonyl-CoA => (R)-Methylmalonyl-CoA. Reaction R02765. No gene is listed for this step.
(3) (R)-Methylmalonyl-CoA <=> Succinyl-CoA (R00833, EC 5.4.99.2). Catalysed by methylmalonyl-CoA mutase: EWH46_11645.

Further reactions:
* Acetyl-CoA => Acetoacetyl-CoA. 2 Acetyl-CoA <=> CoA + Acetoacetyl-CoA (R00238, EC 2.3.1.9). Catalysed by acetyl-CoA C-acetyltransferase: EWH46_09035, EWH46_09590, EWH46_10685, EWH46_17955, EWH46_01660.
* Acetoacetyl-CoA => (R)-3-Hydroxybutanoyl-CoA. (R)-3-Hydroxybutanoyl-CoA + NADP+ <=> Acetoacetyl-CoA + NADPH + H+ (R01977, EC 1.1.1.36). Catalysed by acetoacetyl-CoA reductase: phbB (EWH46_09585).
* (R)-3-Hydroxybutanoyl-CoA => Crotonoyl-CoA. (R)-3-Hydroxybutanoyl-CoA <=> Crotonoyl-CoA + H2O (R03027, EC 4.2.1.55). Catalysed by 3-hydroxybutyryl-CoA dehydratase: EWH46_04395.
* D-Ribulose 1,5-bisphosphate => 2-Phosphoglycolate + 3-Phospho-D-glycerate. D-Ribulose 1,5-bisphosphate + Oxygen <=> 3-Phospho-D-glycerate + 2-Phosphoglycolate (R03140, EC 4.1.1.39). Catalysed by ribulose-bisphosphate carboxylase large chain: EWH46_15315; ribulose-bisphosphate carboxylase small chain: EWH46_15310.
* 2-Phosphoglycolate => Glycolate. 2-Phosphoglycolate + H2O <=> Glycolate + Orthophosphate (R01334, EC 3.1.3.18). Catalysed by phosphoglycolate phosphatase: EWH46_14365, EWH46_15285, gph (EWH46_00805).
* Glycolate + Oxygen <=> Glyoxylate + Hydrogen peroxide (R00475, EC 1.1.3.15). Catalysed by glycolate dehydrogenase FAD-linked subunit: EWH46_04755, EWH46_03785; glycolate dehydrogenase FAD-binding subunit: glcE (EWH46_04760), glcE (EWH46_03790); glycolate dehydrogenase iron-sulfur subunit: glcF (EWH46_04765), glcF (EWH46_03795).
* Hydrogen peroxide => Oxygen. 2 Hydrogen peroxide <=> Oxygen + 2 H2O (R00009, EC 1.11.1.6). Catalysed by catalase: EWH46_09215.
* Glycine => L-Serine. 5,10-Methylenetetrahydrofolate + Glycine + H2O <=> Tetrahydrofolate + L-Serine (R00945, EC 2.1.2.1). Catalysed by glycine hydroxymethyltransferase: EWH46_06450, EWH46_19380.
* Hydroxypyruvate => D-Glycerate. D-Glycerate + NAD+ <=> Hydroxypyruvate + NADH + H+ (R01388, EC 1.1.1.81). Catalysed by glyoxylate/hydroxypyruvate/2-ketogluconate reductase: EWH46_08905; glyoxylate/hydroxypyruvate reductase: EWH46_16315.
* Hydroxypyruvate => D-Glycerate. D-Glycerate + NADP+ <=> Hydroxypyruvate + NADPH + H+ (R01392, EC 1.1.1.79, 1.1.1.81). Catalysed by glyoxylate/hydroxypyruvate/2-ketogluconate reductase: EWH46_08905; glyoxylate/hydroxypyruvate reductase: EWH46_16315.
* Glycine => Ammonia. Glycine + Tetrahydrofolate + NAD+ <=> 5,10-Methylenetetrahydrofolate + Ammonia + CO2 + NADH + H+ (R01221, EC 1.4.1.27). Catalysed by glycine cleavage system P protein (glycine dehydrogenase): gcvP (EWH46_10710); dihydrolipoyl dehydrogenase: lpdA (EWH46_06700), lpdA (EWH46_11705); glycine cleavage system T protein (aminomethyltransferase): gcvT (EWH46_10700); glycine cleavage system H protein: gcvH (EWH46_10705).
* Formate <=> CO2. Formate + NAD+ <=> H+ + CO2 + NADH (R00519, EC 1.17.1.9). Catalysed by formate dehydrogenase major subunit: EWH46_04350, EWH46_14585; formate dehydrogenase iron-sulfur subunit: EWH46_04345, EWH46_14580; formate dehydrogenase subunit delta: EWH46_04355; formate dehydrogenase subunit gamma: EWH46_04340, EWH46_14570.
* Glycolate <=> Glyoxylate. Glycolate + NADP+ <=> Glyoxylate + NADPH + H+ (R00465, EC 1.1.1.79). Catalysed by glyoxylate/hydroxypyruvate/2-ketogluconate reductase: EWH46_08905; glyoxylate/hydroxypyruvate reductase: EWH46_16315.
* Glycolate => Glyoxylate. Glycolate + Acceptor <=> Glyoxylate + Reduced acceptor (R00476, EC 1.1.99.14). Catalysed by glycolate dehydrogenase FAD-linked subunit: EWH46_04755, EWH46_03785; glycolate dehydrogenase FAD-binding subunit: glcE; glycolate dehydrogenase iron-sulfur subunit: glcF.
* L-Glutamate => L-Glutamine. ATP + L-Glutamate + Ammonia <=> ADP + Orthophosphate + L-Glutamine (R00253, EC 6.3.1.2). Catalysed by glutamine synthetase: glnA (EWH46_02115), EWH46_00755, EWH46_09505.
* D-Glycerate => 2-Phospho-D-glycerate. D-Glycerate + ATP <=> 2-Phospho-D-glycerate + ADP (R08572, EC 2.7.1.165). Catalysed by glycerate 2-kinase: EWH46_09850.
* Acetate => Acetyl-CoA. ATP + Acetate + CoA <=> AMP + Diphosphate + Acetyl-CoA (R00235, EC 6.2.1.1). Catalysed by acetyl-CoA synthetase: acs (EWH46_10945).
* 4-Hydroxy-2-oxoglutarate <=> Pyruvate + Glyoxylate (R00470, EC 4.1.3.42). Catalysed by 2-dehydro-3-deoxyphosphogluconate aldolase / (4S)-4-hydroxy-2-oxoglutarate aldolase: EWH46_06495.
* N-Formylderivatives => Formate. 10-Formyltetrahydrofolate + H2O <=> Formate + Tetrahydrofolate (R00944, EC 3.5.1.10). Catalysed by formyltetrahydrofolate deformylase: purU (EWH46_12575), purU (EWH46_19475).
* N-Formylderivatives => Formate. L-Formylkynurenine + H2O <=> Formate + L-Kynurenine (R01959, EC 3.5.1.9). Catalysed by arylformamidase: kynB (EWH46_14670).
* meso-Tartaric acid <=> 2-Hydroxy-3-oxosuccinate. meso-Tartaric acid + NAD+ <=> 2-Hydroxy-3-oxosuccinate + NADH + H+ (R02545, EC 1.1.1.93). Catalysed by tartrate dehydrogenase/decarboxylase / D-malate dehydrogenase: EWH46_17870.
* (R,R)-Tartaric acid <=> 2-Hydroxy-3-oxosuccinate. (R,R)-Tartaric acid + NAD+ <=> 2-Hydroxy-3-oxosuccinate + NADH + H+ (R06180, EC 1.1.1.93). Catalysed by tartrate dehydrogenase/decarboxylase / D-malate dehydrogenase: EWH46_17870.

Modules complete in this genome:
* Glyoxylate cycle (M00012)
* Glycine cleavage system (M00621)
